Glyoxylate and dicarboxylate metabolism in Aliivibrio finisterrensis
Subsystem of Aliivibrio_finisterrensis_MAG_01_testmultiplegenomes (TheMEMOLab/SalmonMicrobialGenomeAtlas_SMGA), a genome-scale metabolic model of Aliivibrio finisterrensis. It holds 3 reactions and 4 genes.
The model file names no subsystems; reactions are grouped by the subsystem or pathway that their identifiers have in BiGG, VMH, KEGG or MetaCyc, so a group may be only a fragment of its pathway.

1. 4 hydroxy 2 oxoglutarate glyoxylate lyase pyruvate forming, EC 4.1.3.16, 4.1.3.42
   4 Hydroxy 2 oxoglutarate <=> Pyruvate + Glyoxylate  (cytosol)
   Genes: Aliivibrio_finisterrensis_MAG_01__testmultiplegenomes.RAST.CDS.430 and Aliivibrio_finisterrensis_MAG_01__testmultiplegenomes.RAST.CDS.430

2. isocitrate glyoxylate lyase succinate forming, EC 4.1.3.1
   Isocitrate => Glyoxylate + Succinate  (cytosol)
   Genes: Aliivibrio_finisterrensis_MAG_01__testmultiplegenomes.RAST.CDS.1104 or Aliivibrio_finisterrensis_MAG_01__testmultiplegenomes.RAST.CDS.800

3. 2 Phosphoglycolate phosphohydrolase, EC 3.1.3.18
   H2O + 2-Phosphoglycolate => Phosphate + Glycolate  (cytosol)
   Genes: Aliivibrio_finisterrensis_MAG_01__testmultiplegenomes.RAST.CDS.1407

Genes: Aliivibrio_finisterrensis_MAG_01__testmultiplegenomes.RAST.CDS.430, Aliivibrio_finisterrensis_MAG_01__testmultiplegenomes.RAST.CDS.1104, Aliivibrio_finisterrensis_MAG_01__testmultiplegenomes.RAST.CDS.800, Aliivibrio_finisterrensis_MAG_01__testmultiplegenomes.RAST.CDS.1407